# Coenzyme metabolism > biotin biosynthesis

Organism: Brassica napus
Source: MapMan bin assignment (PLAZA 5.0)

Coenzyme metabolism > biotin biosynthesis > 7-keto-8-aminopelargonic acid (KAPA) synthase (2):
A10p31480 C09p72170

Coenzyme metabolism > biotin biosynthesis > bifunctional diaminopelargonic acid (DAPA) aminotransferase and dethiobiotin synthetase (8):
A03p12730, C09p62180, C01p37640, C06p08630, A10p15010, C03p14920, C05p43000, C09p49460

Coenzyme metabolism > biotin biosynthesis > biotin synthase (3):
A05p03730, A03p24210, C04p04420

Coenzyme metabolism > biotin biosynthesis > biotin:protein ligase (4):
A02p14780 A09p07790 C02p24210 C09p08700

Identifier: 7.6
Parent bin: Coenzyme metabolism
Child terms with annotated genes: Coenzyme metabolism > biotin biosynthesis > 7-keto-8-aminopelargonic acid (KAPA) synthase (2); Coenzyme metabolism > biotin biosynthesis > bifunctional diaminopelargonic acid (DAPA) aminotransferase and dethiobiotin synthetase (8); Coenzyme metabolism > biotin biosynthesis > biotin synthase (3); Coenzyme metabolism > biotin biosynthesis > biotin:protein ligase (4)
